# Streptomycin biosynthesis - Bifidobacterium pseudocatenulatum
KEGG pathway bpsc00521
Organism: Bifidobacterium pseudocatenulatum (Prokaryotes > Bacteria > Actinomycetota > Bifidobacterium)
Genes are placed on KEGG's reference pathway by orthology. The organism may not use every step.
Class: Metabolism > Biosynthesis of other secondary metabolites

Streptomycin is an aminocyclitol-aminoglycoside antibiotic produced by Streptomyces griseus. Streptomycin consists of aminocyclitol (streptidine), 6-deoxyhexose (streptose), and N-methyl-L-glucosamine moieties, which are formed by independent biosynthetic pathways. All of the moieties are derived from D-glucose. The streptidine moiety is synthesized via myo-inositol, which is then oxidized at C-1 and transaminated to give scyllo-inosamine. After phosphorylation, the compound is transamidinated by arginine. The same procedure is repeated at the C-3 position. The streptose moiety is made from D-glucose via a dTDP-glucose pathway. The exact biosynthetic route for the N-methyl-L-glucosamine moiety is unknown, though the biosynthetic gene cluster have been proposed.

dTDP-L-Rha biosynthesis, Glc-1P => dTDP-L-Rha (module M00793, complete in this genome):
(1) D-Glucose 1-phosphate => dTDP-glucose. dTTP + D-Glucose 1-phosphate <=> Diphosphate + dTDP-glucose (R02328, EC 2.7.7.24). Catalysed by glucose-1-phosphate thymidylyltransferase: BBPC_1649.
(2) dTDP-glucose => dTDP-4-oxo-6-deoxy-D-glucose. dTDP-glucose <=> dTDP-4-oxo-6-deoxy-D-glucose + H2O (R06513, EC 4.2.1.46). Catalysed by dTDP-glucose 4,6-dehydratase: BBPC_1637, BBPC_1647.
(3) dTDP-4-oxo-6-deoxy-D-glucose <=> dTDP-4-dehydro-beta-L-rhamnose (R06514, EC 5.1.3.13). Catalysed by dTDP-4-dehydrorhamnose 3,5-epimerase/reductase: BBPC_1648.
(4) dTDP-4-dehydro-beta-L-rhamnose => dTDP-L-rhamnose. dTDP-L-rhamnose + NADP+ <=> dTDP-4-dehydro-beta-L-rhamnose + NADPH + H+ (R02777, EC 1.1.1.133). Catalysed by dTDP-4-dehydrorhamnose 3,5-epimerase/reductase: BBPC_1648.

Further reactions:
- D-Glucose 1-phosphate <=> D-Glucose 6-phosphate (R08639, EC 5.4.2.2). Catalysed by phosphoglucomutase: BBPC_0380.
- D-Glucose 6-phosphate <=> 1D-myo-Inositol 3-phosphate (R07324, EC 5.5.1.4). Catalysed by myo-inositol-1-phosphate synthase: BBPC_0166.
- 1D-myo-Inositol 3-phosphate => myo-Inositol. 1D-myo-Inositol 3-phosphate + H2O <=> myo-Inositol + Orthophosphate (R01187, EC 3.1.3.25). Catalysed by myo-inositol-1(or 4)-monophosphatase: BBPC_0601.
- D-Glucose => D-Glucose 6-phosphate. ATP + D-Glucose <=> ADP + D-Glucose 6-phosphate (R00299, EC 2.7.1.2). Catalysed by glucokinase: BBPC_1689.

Compounds on the reference map, across all species:
D-Glucose; D-Glucose 6-phosphate; D-Glucose 1-phosphate; myo-Inositol; Streptomycin; dTDP-4-dehydro-beta-L-rhamnose; 2,4,6/3,5-Pentahydroxycyclohexanone; dTDP-glucose; Streptidine 6-phosphate; Streptomycin 6-phosphate; 1-Amino-1-deoxy-scyllo-inositol; Dihydrostreptomycin 6-phosphate; 1-Amino-1-deoxy-scyllo-inositol 4-phosphate; 1-Guanidino-1-deoxy-scyllo-inositol 4-phosphate; 1D-1-Guanidino-3-amino-1,3-dideoxy-scyllo-inositol; dTDP-L-rhamnose; dTDP-L-dihydrostreptose; 1D-myo-Inositol 3-phosphate; 1-Guanidino-1-deoxy-scyllo-inositol; 1D-1-Guanidino-1-deoxy-3-dehydro-scyllo-inositol; O-(1->4)-alpha-L-Dihydrostreptosyl-streptidine 6-phosphate; NDP-N-methyl-L-glucosamine; N1-Amidinostreptamine 6-phosphate; dTDP-4-oxo-6-deoxy-D-glucose

Modules complete in this genome:
- dTDP-L-Rha biosynthesis, Glc-1P => dTDP-L-Rha (M00793)

Drugs:
- Streptomycin (INN)

Related pathways:
- Polyketide sugar unit biosynthesis
